Organism: Alternaria burnsii. Proteins placed by automatic annotation (unreviewed entries).

Member: gamma-glutamyltransferase (EC 2.3.2.2); glutathione gamma-glutamate hydrolase (EC 3.4.19.13). Genes: GT037_007719 (A0A8H7B2U1)
  an N-terminal (5-L-glutamyl)-[peptide] + an alpha-amino acid = 5-L-glutamyl amino acid + an N-terminal L-alpha-aminoacyl-[peptide] [RHEA:23904]
  an S-substituted glutathione + H2O = an S-substituted L-cysteinylglycine + L-glutamate [RHEA:59468]
  glutathione + H2O = L-cysteinylglycine + L-glutamate [RHEA:28807]

Pathway: glutathione metabolism (sulfur metabolism) in Alternaria burnsii.
